MapMan bin: Cell cycle organisation > mitosis and meiosis > metaphase to anaphase transition > Anaphase-Promoting Complex/Cyclosome (APC/C)-dependent ubiquitination > E2 ubiquitin-conjugating protein
Species: Triticum turgidum
Database: MapMan bin assignment (PLAZA 5.0)
Identifier: 13.3.3.1.2
Parent bin: Cell cycle organisation > mitosis and meiosis > metaphase to anaphase transition > Anaphase-Promoting Complex/Cyclosome (APC/C)-dependent ubiquitination

Genes assigned to this bin (2):
- TRITD3Av1G091650
- TRITD3Bv1G093360
